Coenzyme F420 biosynthesis in Blastococcus tunisiensis

Class: Cofactor biosynthesis. Proteins placed by automatic annotation (unreviewed entries).

Member: phosphoenolpyruvate guanylyltransferase (EC 2.7.7.105). Genes: fbiD (SAMN05216574_105198, A0A1I2CXD6), fbiD (SAMN05216574_13227, A0A1I2MJ35)
  phosphoenolpyruvate + GTP + H(+) = enolpyruvoyl-2-diphospho-5'-guanosine + diphosphate [RHEA:30519]
